S-adenosyl-L-methionine biosynthesis in Methyloceanibacter stevinii

Class: Amino-acid biosynthesis. Proteins placed by automatic annotation (unreviewed entries).

Sub-pathway: S-adenosyl-L-methionine from L-methionine
Step 1 of 1: methionine adenosyltransferase (EC 2.5.1.6). Genes: metK (AUC70_01185, A0A1E3VQH9)
  L-methionine + ATP + H2O = S-adenosyl-L-methionine + phosphate + diphosphate [RHEA:21080]
